# Solute transport > channels > anion channel (SLAC)

Organism: Sorghum bicolor
Source: MapMan bin assignment (PLAZA 5.0)

Genes assigned to this bin (11):
- LOC8054905 (S-type anion channel SLAH2)
- LOC8055027 (S-type anion channel SLAH3)
- LOC8057613 (guard cell S-type anion channel SLAC1)
- LOC8064752 (S-type anion channel SLAH2)
- LOC8066616 (S-type anion channel SLAH2)
- LOC8068172 (S-type anion channel SLAH2)
- LOC8076556 (S-type anion channel SLAH2)
- LOC8077536 (S-type anion channel SLAH4)
- LOC8079295 (S-type anion channel SLAH2)
- LOC8079296 (S-type anion channel SLAH2)
- LOC8081368 (S-type anion channel SLAH2)

Identifier: 24.3.10
Parent bin: Solute transport > channels
